3-deoxy-D-manno-octulosonate biosynthesis in Urechidicola croceus

Class: Carbohydrate biosynthesis. Proteins placed by automatic annotation (unreviewed entries).

Sub-pathway: 3-deoxy-D-manno-octulosonate from D-ribulose 5-phosphate
Step 2 of 3: 3-deoxy-8-phosphooctulonate synthase (EC 2.5.1.55). Genes: LPB138_14205 (A0A1D8PB13)
  D-arabinose 5-phosphate + phosphoenolpyruvate + H2O = 3-deoxy-alpha-D-manno-2-octulosonate-8-phosphate + phosphate [RHEA:14053]
